GMP biosynthesis via salvage pathway in Aestuariivirga litoralis

Class: Purine metabolism. Proteins placed by automatic annotation (unreviewed entries).

Sub-pathway: GMP from guanine
Step 1 of 1: hypoxanthine phosphoribosyltransferase (EC 2.4.2.8); xanthine phosphoribosyltransferase (EC 2.4.2.22). Genes: gpt (DK847_10350, A0A2W2AW66)
  GMP + diphosphate = guanine + 5-phospho-alpha-D-ribose 1-diphosphate [RHEA:25424]
  IMP + diphosphate = hypoxanthine + 5-phospho-alpha-D-ribose 1-diphosphate [RHEA:17973]
  XMP + diphosphate = xanthine + 5-phospho-alpha-D-ribose 1-diphosphate [RHEA:10800]
